Glycolysis in Vagococcus penaei

Class: Carbohydrate degradation. Proteins placed by automatic annotation (unreviewed entries).

Sub-pathway: D-glyceraldehyde 3-phosphate and glycerone phosphate from D-glucose
Step 2 of 4: glucose-6-phosphate isomerase (EC 5.3.1.9). Genes: pgi (BW732_00825, A0A1Q2D3G2)
  alpha-D-glucose 6-phosphate = beta-D-fructose 6-phosphate [RHEA:11816]
Step 3 of 4: 6-phosphofructokinase (EC 2.7.1.11). Genes: pfkA (BW732_00135, A0A1Q2D352)
  beta-D-fructose 6-phosphate + ATP = beta-D-fructose 1,6-bisphosphate + ADP + H(+) [RHEA:16109]

Sub-pathway: D-glyceraldehyde 3-phosphate from glycerone phosphate
Step 1 of 1: triose-phosphate isomerase (EC 5.3.1.1). Genes: tpiA (BW732_03215, A0A1Q2D4K5)
  D-glyceraldehyde 3-phosphate = dihydroxyacetone phosphate [RHEA:18585]

Sub-pathway: pyruvate from D-glyceraldehyde 3-phosphate
Step 2 of 5: phosphoglycerate kinase (EC 2.7.2.3). Genes: pgk (BW732_03220, A0A1Q2D4X6)
  (2R)-3-phosphoglycerate + ATP = (2R)-3-phospho-glyceroyl phosphate + ADP [RHEA:14801]
Step 3 of 5: phosphoglycerate mutase (2,3-diphosphoglycerate-dependent) (EC 5.4.2.11); phosphoglycerate mutase (2,3-diphosphoglycerate-independent) (EC 5.4.2.12). Genes: gpmI (BW732_03210, A0A1Q2D4R1), gpmA (BW732_06180, A0A1Q2D636)
  (2R)-2-phosphoglycerate = (2R)-3-phosphoglycerate [RHEA:15901]
Step 4 of 5: phosphopyruvate hydratase (EC 4.2.1.11). Genes: eno (BW732_03205, A0A1Q2D4N4)
  (2R)-2-phosphoglycerate = phosphoenolpyruvate + H2O [RHEA:10164]
Step 5 of 5: pyruvate kinase (EC 2.7.1.40). Genes: BW732_00140 (A0A1Q2D371)
  pyruvate + ATP = phosphoenolpyruvate + ADP + H(+) [RHEA:18157]

Not placed at a step:
Other members. Genes: BW732_09670 (A0A1Q2D8U7)
